Organism: Jatropha curcas

Inferred computationally, by protein orthology, from the curated rice pathway; names of forms and residue numbers follow that pathway's proteins.

Steps (the source gives no order):

Reaction 1: isopentenyladenosine-5'-monophosphate+H2O->isopentenyladenine+D-ribose-5-phosphate
Inputs: isopentenyladenosine-5'-monophosphate + H2O
Outputs: isopentenyladenine + R5P
Takes place in: cytosol
Catalysed by: Homologues of Putative cytochrome P450 monooxygenase CYP72A5
Where:
  isopentenyladenosine-5'-monophosphate = N(6)-(dimethylallyl)adenosine 5'-monophosphate
  isopentenyladenine = N(6)-dimethylallyladenine
  R5P = D-ribofuranose 5-phosphate(2-)
  Homologues of Putative cytochrome P450 monooxygenase CYP72A5 = any of JcCA0131871.10, JcCB0250351.20

Reaction 2: trans-zeatin riboside monophosphate->trans-zeatin+D-ribose-5-phosphate
Inputs: trans-zeatin riboside monophosphate
Outputs: trans-zeatin + R5P
Takes place in: cytosol
Catalysed by: Homologues of Putative cytochrome P450 monooxygenase CYP72A5
Where:
  trans-zeatin riboside monophosphate = 9-ribosyl-trans-zeatin 5'-monophosphate

Members (2): JcCA0131871.10, JcCB0250351.20

Name of the pathway: Trans-zeatin biosynthesis
Plant Reactome R-JCU-1119413; GO: trans-zeatin biosynthetic process (GO:0033466)

Parent pathway: Hormone signaling, transport, and metabolism; Regulation of leaf development